One subsystem of 1359168.3 (emmamglass/ProbioticsAndWomensHealth), a genome-scale metabolic model of Orientia chuto str. Dubai: 3 reactions and 2 genes.
The model file names no subsystems; reactions are grouped by the subsystem or pathway that their identifiers have in BiGG, VMH, KEGG or MetaCyc, so a group may be only a fragment of its pathway.
Identifiers like rhj:HZY79_12550 are KEGG genes, often of other species, which seem to stand in for this genome's matching genes.

1. NAD-dependent threonine 4-phosphate dehydrogenase, EC 1.1.1.262
   4-(Phosphonooxy)-threonine + NAD ⇌ 2-Amino-3-oxo-4-phosphonooxybutyrate + NADH + H+  (cytosol)
   Genes: rhj:HZY79_12550

2. rxn05116
   H+ + 2-Amino-3-oxo-4-phosphonooxybutyrate → CO2 + 3-Amino-2-oxopropyl phosphate  (cytosol)
   Genes: rhj:HZY79_12550

3. pyridoxine 5'-phosphate synthase, EC 2.6.99.2
   3-Amino-2-oxopropyl phosphate + 1-deoxy-D-xylulose5-phosphate → Pyridoxine phosphate + 2 H2O + Phosphate + H+  (cytosol)
   Genes: dsf:UWK_02766

Genes: dsf:UWK_02766, rhj:HZY79_12550

Subsystem: Vitamin B6 metabolism